Organism: Psychrobacter sanguinis. Proteins placed by automatic annotation (unreviewed entries).

Sub-pathway: pyridoxine 5'-phosphate from D-erythrose 4-phosphate
Step 2 of 5: 4-phosphoerythronate dehydrogenase (EC 1.1.1.290). Genes: pdxB (GB996_07850, A0A844M206)
  4-phospho-D-erythronate + NAD(+) = (R)-3-hydroxy-2-oxo-4-phosphooxybutanoate + NADH + H(+) [RHEA:18829]
Step 3 of 5: phosphoserine transaminase (EC 2.6.1.52). Genes: serC (GB996_08340, A0A844M1J0)
  O-phospho-L-serine + 2-oxoglutarate = 3-phosphooxypyruvate + L-glutamate [RHEA:14329]
  4-(phosphooxy)-L-threonine + 2-oxoglutarate = (R)-3-hydroxy-2-oxo-4-phosphooxybutanoate + L-glutamate [RHEA:16573]
Step 5 of 5: pyridoxine 5'-phosphate synthase (EC 2.6.99.2). Genes: pdxJ (GB996_01420, A0A844LY01)
  3-amino-2-oxopropyl phosphate + 1-deoxy-D-xylulose 5-phosphate = pyridoxine 5'-phosphate + phosphate + 2 H2O + H(+) [RHEA:15265]

Pathway: pyridoxine 5'-phosphate biosynthesis (cofactor biosynthesis) in Psychrobacter sanguinis.
